# Aminobenzoate degradation - Floricoccus penangensis
KEGG pathway fpen00627
Organism: Floricoccus penangensis (Prokaryotes > Bacteria > Bacilli > Floricoccus)
The steps and any description are KEGG's general ones. This genome's genes are matched to them by orthology.
Only part of this genome's gene assignments is listed here.
Class: Metabolism > Xenobiotics biodegradation and metabolism

Reactions:
Benzoyl phosphate => Benzoate. Benzoyl phosphate + H2O <=> Benzoate + Orthophosphate (R01421, EC 3.6.1.7). Catalysed by acylphosphatase: KIW23_07065.
Benzamide => Benzoate. Benzamide + H2O <=> Benzoate + Ammonia (R05590, EC 3.5.1.4). Catalysed by amidase: KIW23_06215.
